A KEGG organism pathway
Organism: Marinobacter metalliresistant (Prokaryotes > Bacteria > other Gammaproteobacteria > Marinobacter)
Genes are placed on KEGG's reference pathway by orthology. The organism may not use every step.

[Reactions]
- 1-Hydroxymethylnaphthalene => 1-Naphthaldehyde. 1-Hydroxymethylnaphthalene + NAD+ <=> 1-Naphthaldehyde + NADH + H+ (R06917, EC 1.1.1.1). Catalysed by alcohol dehydrogenase: NLK58_00930; S-(hydroxymethyl)glutathione dehydrogenase / alcohol dehydrogenase: NLK58_14865.
- (2-Naphthyl)methanol => 2-Naphthaldehyde. (2-Naphthyl)methanol + NAD+ <=> 2-Naphthaldehyde + NADH + H+ (R06927, EC 1.1.1.1). Catalysed by alcohol dehydrogenase: NLK58_00930; S-(hydroxymethyl)glutathione dehydrogenase / alcohol dehydrogenase: NLK58_14865.

The pathway described above: Naphthalene degradation - Marinobacter metalliresistant
KEGG pathway mmee00626
Class: Metabolism > Xenobiotics biodegradation and metabolism
